Alanine and aspartate metabolism in Coprococcus comes ERR1022427
Subsystem of AGORA2 Coprococcus comes ERR1022427, a genome-scale metabolic model of Coprococcus comes ERR1022427, version 2.01. It holds 7 reactions and 8 genes.

1. Alanine Racemase, EC 5.1.1.1
   L-alanine <=> D-alanine  (cytosol)
   Genes: ERR1022427.contigs.RAST.CDS.2309

2. D-alanine--D-alanine ligase (EC 6.3.2.4)
   2 D-alanine + ATP => ADP + D-Alanyl-D-alanine + H+ + phosphate  (cytosol)

3. Argininosuccinate Synthase, EC 6.3.4.5
   L-aspartate + ATP + L-citrulline => AMP + N(omega)-(L-Arginino)succinate + H+ + Diphosphate  (cytosol)
   Genes: ERR1022427.contigs.RAST.CDS.3090

4. Argininosuccinate Lyase, EC 4.3.2.1
   N(omega)-(L-Arginino)succinate <=> L-arginine + Fumarate  (cytosol)
   Genes: ERR1022427.contigs.RAST.CDS.798 or ERR1022427.contigs.RAST.CDS.2360

5. asparagine synthetase, EC 6.3.1.1
   L-aspartate + ATP + Ammonium => AMP + L-asparagine + H+ + Diphosphate  (cytosol)
   Genes: ERR1022427.contigs.RAST.CDS.3036

6. L-aspartase, EC 4.3.1.1
   L-aspartate => Fumarate + Ammonium  (cytosol)
   Genes: ERR1022427.contigs.RAST.CDS.2854

7. Aspartate Transaminase, EC 2.6.1.1
   2-Oxoglutarate + L-aspartate <=> L-glutamate + Oxaloacetate  (cytosol)
   Genes: ERR1022427.contigs.RAST.CDS.1156 or ERR1022427.contigs.RAST.CDS.788